# NOD-like receptor signaling pathway - Gekko japonicus (Schlegel's Japanese gecko)
KEGG pathway gja04621
Organism: Gekko japonicus (Schlegel's Japanese gecko) (Eukaryotes > Animals > Reptiles > Squamata)
Genes are placed on KEGG's reference pathway by orthology. The organism may not use every step.
Class: Organismal Systems > Immune system

Interactions and regulation (reference wiring, genes placed by orthology)
- SUGT1 activates NOD1.
- NOD1 activates ATG16L1 and RIPK2/107111703 [RIPK2]/107126194 [RIPK2].
- ATG16L1 binds ATG5 and ATG12.
- ATG16L1 activates GABARAPL1 group (GABARAPL1, GABARAP, GABARAPL2, MAP1LC3A, MAP1LC3B, MAP1LC3C, 107108479 [MAP1LC], 107111242 [MAP1LC]).
- ATG12 activates GABARAPL1 group.
- ATG5 binds ATG12.
- ATG5 activates GABARAPL1 group.
- RIPK2/107111703 [RIPK2]/107126194 [RIPK2] activates 107114301 [IKBKG].
- 107114301 [IKBKG] binds CHUK/IKBKB.
- CHUK/IKBKB phosphorylates NFKBIA/NFKBIB.
- NFKBIA/NFKBIB dissociates from NFKB1/RELA.
- NFKB1/RELA activates 107118765 [IL1B], 107116145 [IL18], IL6, 107119827 [TNF], 107114920 [IL8] and 107119760 [CAMP] group (107119760 [CAMP], 107119768 [CAMP], 107119769 [CAMP], 107119771 [CAMP]).
- RIPK2/107111703 [RIPK2]/107126194 [RIPK2] activates TAB1/TAB2/TAB3 and TRAF3.
- TRAF3 activates IKBKE.
- IKBKE binds TBK1 and TANK.
- IKBKE activates IRF3/107116862 [IRF7] by phosphorylation.
- IRF3/107116862 [IRF7] activates 107108155 [IFNA].
- TAB1/TAB2/TAB3 binds MAP3K7.
- MAP3K7 activates CHUK/IKBKB, MAPK1/MAPK3, MAPK9/107114224 [JNK]/107119264 [JNK] and MAPK12 group (MAPK12, MAPK11, MAPK13, 107110975 [P38]) by phosphorylation.
- MAPK1/MAPK3 activates JUN by phosphorylation.
- JUN activates 107118765 [IL1B], 107116145 [IL18], IL6, 107119827 [TNF], 107114920 [IL8] and 107119760 [CAMP] group.
- MAPK12 group activates JUN by phosphorylation.
- MAPK9/107114224 [JNK]/107119264 [JNK] activates JUN by phosphorylation.
- SHARPIN/RBCK1/RNF31 activates RIPK2/107111703 [RIPK2]/107126194 [RIPK2] by ubiquitination.
- XIAP activates RIPK2/107111703 [RIPK2]/107126194 [RIPK2] by ubiquitination.
- 107108361 [BIRC2_3]/107125246 [BIRC2_3] activates RIPK2/107111703 [RIPK2]/107126194 [RIPK2] by ubiquitination.
- 107114260 [TRIP6] activates RIPK2/107111703 [RIPK2]/107126194 [RIPK2].
- TRAF2 group (TRAF2, TRAF5, TRAF6, 107118266 [TRAF2]) activates RIPK2/107111703 [RIPK2]/107126194 [RIPK2].
- TNFAIP3 activates RIPK2/107111703 [RIPK2]/107126194 [RIPK2].
- ATP activates P2RX7.
- IRF9 binds STAT2.
- Calcium cation activates CASR/GPRC6A.
- CASR/GPRC6A activates PLCB1 group (PLCB1, PLCB3, PLCB2, PLCB4).
- PLCB1 group activates D-myo-Inositol 1,4,5-trisphosphate.
- D-myo-Inositol 1,4,5-trisphosphate activates ITPR1/ITPR2/ITPR3.
- ITPR1/ITPR2/ITPR3 activates Calcium cation.
- RNASEL activates DHX33.
- TLR4 activates TICAM1.
- TICAM1 activates IRF3/107116862 [IRF7].
- 107108155 [IFNA] activates IFNAR2/107121921 [IFNAR1].
- IFNAR2/107121921 [IFNAR1] activates JAK1 and TYK2.
- JAK1 binds TYK2.
- JAK1 activates STAT2.
- NAMPT activates CYBB.
- CYBB binds 107119316 [CYBA].
- L-Homocysteine activates CYBB.
- RIPK1 activates DNM1L/107117362 [DNM1L].
- TXNIP binds TXN2/107109017 [TXN].
- SUGT1 binds HSP90AB1/HSP90AA1/107116576 [HSP90A].
- IRAK4 binds TRAF6.
- IRAK4 activates 107114301 [IKBKG].
- NFKBIA/NFKBIB activates NFKB1/RELA by dissociation.
- TRAF6 binds 107114301 [IKBKG].
- NAIP activates NLRC4.
- 107112418 [CASP1] activates 107118765 [IL1B] and 107116145 [IL18].
- 107112728 [NLRP12] inhibits NFKB1/RELA.
- RHOA/107106083 [RHOA]/107124777 [RHOA] activates PKN1/PKN2.
- PRKCD activates NLRC4 by phosphorylation.
- 107107713 [STING1] activates TBK1.
- TBK1 activates IRF3/107116862 [IRF7] and NFKB1/RELA.
- NFKB1/RELA activates 107108155 [IFNA].

Genes
- RNASEL (107121033): ribonuclease L [K01165]
- CTSB (107112866): cathepsin B [K01363; EC 3.4.22.1]
- 107112418: caspase-1-like [K01370; EC 3.4.22.36]
- 107108130: apoptosis regulator Bcl-2 [K02161]
- FADD (107118889): FAS-associated death domain protein [K02373]
- NFKB1 (107105754): nuclear factor kappa B subunit 1 [K02580]
- NFKBIB (107122000): NF-kappa-B inhibitor beta [K02581]
- RIPK1 (107123834): receptor interacting serine/threonine kinase 1 [K02861; EC 2.7.11.1]
- 107119827: tumor necrosis factor superfamily, member 2 [K03156]
- TRAF2 (107115164): TNF receptor associated factor 2 [K03173; EC 2.3.2.27]
- 107118266: TNF receptor-associated factor 2-like [K03173; EC 2.3.2.27]
- TRAF3 (107116596): TNF receptor-associated factor 3 [K03174]
- TRAF6 (107116985): TNF receptor associated factor 6 [K03175; EC 2.3.2.27]
- PANX1 (107109628): pannexin 1 [K03443]
- NAMPT (107108984): nicotinamide phosphoribosyltransferase [K03462; EC 2.4.2.12]
- 107109017: thioredoxin [K03671]
- TXN2 (107109541): thioredoxin [K03671]
- HSP90AB1 (107115264): molecular chaperone HtpG [K04079]
- 107116576: molecular chaperone HtpG [K04079]
- HSP90AA1 (107116644): molecular chaperone HtpG [K04079]
- MAPK1 (107115252): mitogen-activated protein kinase 1 [K04371; EC 2.7.11.24]
- MAPK3 (107117455): mitogen-activated protein kinase 3 [K04371; EC 2.7.11.24]
- TAB1 (107117159): TGF-beta activated kinase 1 (MAP3K7) binding protein 1 [K04403]
- TAB2 (107114113): TGF-beta activated kinase 1/MAP3K7 binding protein 2 [K04404]
- MAP3K7 (107114874): mitogen-activated protein kinase kinase kinase 7 [K04427; EC 2.7.11.25]
- 107114224: mitogen-activated protein kinase 10 [K04440; EC 2.7.11.24]
- 107119264: mitogen-activated protein kinase 8 [K04440; EC 2.7.11.24]
- MAPK9 (107123710): mitogen-activated protein kinase 9 [K04440; EC 2.7.11.24]
- MAPK12 (107110949): mitogen-activated protein kinase 12 [K04441; EC 2.7.11.24]
- MAPK11 (107110955): mitogen-activated protein kinase 11 [K04441; EC 2.7.11.24]
- 107110975: mitogen-activated protein kinase 14 [K04441; EC 2.7.11.24]
- MAPK13 (107119112): mitogen-activated protein kinase 13 [K04441; EC 2.7.11.24]
- JUN (107111867): Jun proto-oncogene, AP-1 transcription factor subunit [K04448]
- CHUK (107117758): conserved helix-loop-helix ubiquitous kinase [K04467; EC 2.7.11.10]
- 107106083: Ras homolog gene family, member A [K04513]
- RHOA (107107158): ras homolog family member A [K04513]
- 107124777: Ras homolog gene family, member A [K04513]
- 107118765: interleukin 1 beta [K04519]
- BCL2L1 (107110471): BCL2 like 1 [K04570]
- CASR (107114860): calcium sensing receptor [K04612]
- GPRC6A (107108619): G protein-coupled receptor class C group 6 member A [K04622]
- IRF9 (107115089): interferon regulatory factor 9 [K04693]
- XIAP (107123686): X-linked inhibitor of apoptosis [K04725; EC 2.3.2.27]
- IRAK4 (107125917): interleukin 1 receptor associated kinase 4 [K04733; EC 2.7.11.1]
- NFKBIA (107119990): NFKB inhibitor alpha [K04734]
- RELA (107115220): RELA proto-oncogene, NF-kB subunit [K04735]
- ITPR1 (107116811): inositol 1,4,5-trisphosphate receptor type 1 [K04958]
- ITPR2 (107125949): inositol 1,4,5-trisphosphate receptor type 2 [K04959]
- ITPR3 (107117556): inositol 1,4,5-trisphosphate receptor type 3 [K04960]
- TRPV2 (107108404): transient receptor potential cation channel subfamily V member 2 [K04971]
- TRPM2 (107106671): transient receptor potential cation channel subfamily M member 2 [K04977; EC 3.6.1.13]
- TRPM7 (107124454): transient receptor potential cation channel subfamily M member 7 [K04982; EC 2.7.11.1]
- 107121921: interferon alpha\/beta receptor 1-like [K05130]
- IFNAR2 (107110548): interferon alpha and beta receptor subunit 2 [K05131]
- P2RX7 (107115894): purinergic receptor P2X 7 [K05220]
- IL6 (107116125): interleukin 6 [K05405]
- TBK1 (107110994): TANK binding kinase 1 [K05410; EC 2.7.11.10]
- IRF3 (107108113): interferon regulatory factor 3 [K05411]
- 107108155: interferon alpha [K05414]
- 107116145: interleukin 18 [K05482]
- TICAM1 (107118289): toll-like receptor adapter molecule 1 [K05842]
- PLCB1 (107106753): phospholipase C beta 1 [K05858; EC 3.1.4.11]
- PLCB3 (107115177): phospholipase C beta 3 [K05858; EC 3.1.4.11]
- PLCB2 (107119642): phospholipase C beta 2 [K05858; EC 3.1.4.11]
- PLCB4 (107123894): phospholipase C beta 4 [K05858; EC 3.1.4.11]
- VDAC1 (107125981): voltage dependent anion channel 1 [K05862]
- MFN2 (107111574): mitofusin 2 [K06030; EC 3.6.5.-]
- PRKCD (107115526): protein kinase C delta [K06068; EC 2.7.11.13]
- PKN1 (107113815): protein kinase N1 [K06071; EC 2.7.11.13]
- YWHAE (107119435): tyrosine 3-monooxygenase/tryptophan 5-monooxygenase activation protein epsilon [K06630]
- IKBKB (107107812): inhibitor of nuclear factor kappa B kinase subunit beta [K07209; EC 2.7.11.10]
- 107114301: inhibitor of nuclear factor kappa-B kinase subunit gamma [K07210]
- IKBKE (107115324): inhibitor of nuclear factor kappa B kinase subunit epsilon [K07211; EC 2.7.11.10]
- 107119316: cytochrome b-245, alpha polypeptide [K08009]
- ATG12 (107114715): autophagy related 12 [K08336]
- ATG5 (107114122): autophagy related 5 [K08339]
- GABARAPL1 (107109670): GABA type A receptor associated protein like 1 [K08341]
- GABARAP (107118080): GABA type A receptor-associated protein [K08341]
- GABARAPL2 (107124703): GABA type A receptor associated protein like 2 [K08341]
- NOD1 (107111470): nucleotide-binding oligomerization domain-containing protein 1 [K08727]
- 107111703: probable serine/threonine-protein kinase WNK10 [K08846; EC 2.7.11.1]
- RIPK2 (107121846): receptor interacting serine/threonine kinase 2 [K08846; EC 2.7.11.1]
- 107126194: receptor-interacting serine/threonine-protein kinase 2-like [K08846; EC 2.7.11.1]
- 107116862: interferon regulatory factor 7 [K09447]
- TRAF5 (107124212): TNF receptor-associated factor 5 [K09849]
- 107114920: interleukin 8 [K10030]
- TLR4 (107106055): toll-like receptor 4 [K10160]
- 107108479: microtubule-associated proteins 1A/1B light chain 3C-like [K10435]
- 107111242: microtubule-associated proteins 1A/1B light chain 3C-like [K10435]
- MAP1LC3A (107112266): microtubule associated protein 1 light chain 3 alpha [K10435]
- MAP1LC3B (107114054): microtubule associated protein 1 light chain 3 beta [K10435]
- MAP1LC3C (107121619): microtubule associated protein 1 light chain 3 gamma [K10435]
- SHARPIN (107117859): SHANK associated RH domain interactor [K10630; EC 2.3.2.31]
- RBCK1 (107119331): RANBP2-type and C3HC4-type zinc finger containing 1 [K10630; EC 2.3.2.31]
- JAK1 (107124605): Janus kinase 1 [K11217; EC 2.7.10.2]
- TYK2 (107107315): tyrosine kinase 2 [K11219; EC 2.7.10.2]
- STAT2 (107126172): signal transducer and activator of transcription 2 [K11221]
- TNFAIP3 (107122065): TNF alpha induced protein 3 [K11859; EC 3.4.19.12]
- BRCC3 (107123294): BRCA1/BRCA2-containing complex subunit 3 [K11864; EC 3.4.19.-]
- RNF31 (107115105): ring finger protein 31 [K11974; EC 2.3.2.31]
- TANK (107126126): TRAF family member associated NFKB activator [K12650]
- NLRX1 (107114968): NLR family member X1 [K12653]
- 107107713: stimulator of interferon genes protein [K12654]
- 107114260: thyroid receptor-interacting protein 6 [K12792]
- TAB3 (107106143): TAK1-binding protein 3 [K12793]
- SUGT1 (107124396): suppressor of G2 allele of SKP1 [K12795]
- ERBIN (107109466): erbb2-interacting protein [K12796]
- PSTPIP1 (107109701): proline-serine-threonine phosphatase interacting protein 1 [K12804]
- NLRC4 (107122647): NLR family CARD domain-containing protein 4 [K12805]
- NAIP (107112777): baculoviral IAP repeat-containing protein 1 [K12807]
- 107119760: cathelicidin-2-like [K13916]
- 107119768: cathelicidin-3-like [K13916]
- 107119769: cathelicidin-related peptide isoform 3-like [K13916]
- 107119771: cathelicidin-related peptide lutzicidin-like [K13916]
- 107122904: 2'-5'-oligoadenylate synthase 1-like [K14216; EC 2.7.7.84]
- 107125898: 2'-5'-oligoadenylate synthase 1-like [K14216; EC 2.7.7.84]
- VDAC2 (107109962): voltage dependent anion channel 2 [K15040]
- VDAC3 (107107811): voltage dependent anion channel 3 [K15041]
- GPSM3 (107107511): G-protein signaling modulator 3 [K15838]
- 107108361: baculoviral IAP repeat-containing protein 2/3 [K16060]
- 107125246: baculoviral IAP repeat-containing protein 2/3 [K16060]
- DNM1L (107111880): dynamin 1 like [K17065; EC 3.6.5.5]
- 107117362: dynamin-1-like protein [K17065; EC 3.6.5.5]
- DHX33 (107107702): DEAH-box helicase 33 [K17820; EC 5.6.2.6]
- ATG16L1 (107123602): autophagy related 16 like 1 [K17890]
- MCU (107109536): mitochondrial calcium uniporter [K20858]
- 107112728: NACHT, LRR and PYD domains-containing protein 12 [K20865]
- NEK7 (107115275): NIMA related kinase 7 [K20876; EC 2.7.11.34]
- 107108855: guanylate-binding protein 1-like [K20899]
- 107111375: anthrax toxin receptor [K20909]
- ANTXR1 (107118741): anthrax toxin receptor [K20909]
- TXNIP (107107983): thioredoxin-interacting protein [K20910]
- TP53BP1 (107109716): tumor suppressor p53-binding protein 1 [K20915]
- MFN1 (107120616): mitofusin 1 [K21356; EC 3.6.5.-]
- CYBB (107113619): NADPH oxidase 2 [K21421; EC 1.-.-.-]
- PKN2 (107126244): protein kinase N2 [K23691; EC 2.7.11.13]
